MapMan bin: Phytohormone action > auxin > transport > polar auxin transport > regulatory kinase (PINOID)
Species: Lotus japonicus
Database: MapMan bin assignment (PLAZA 5.0)
Identifier: 11.2.4.1.2
Parent bin: Phytohormone action > auxin > transport > polar auxin transport

Genes assigned to this bin (3):
- Lj4g0014587
- Lj6g0008052
- Lj4g0026868
